Pathway: Various types of N-glycan biosynthesis - Zonotrichia albicollis (white-throated sparrow)
KEGG pathway zab00513
Organism: Zonotrichia albicollis (white-throated sparrow) (Eukaryotes > Animals > Birds > Passeriformes)
Derived from the reference map by orthology, which does not show that the pathway is active here.
Class: Metabolism > Glycan biosynthesis and metabolism

Reactions
  (Glc)3 (GlcNAc)2 (Man)9 (PP-Dol)1 + Protein asparagine => Dolichyl diphosphate + (Glc)3 (GlcNAc)2 (Man)9 (Asn)1. Protein asparagine + G00008 <=> Dolichyl diphosphate + G00009 (R05976, EC 2.4.99.18). Catalysed by dolichyl-diphosphooligosaccharide---protein glycosyltransferase: STT3B (102069624), STT3A (102075042); dolichyl-diphosphooligosaccharide---protein glycosyltransferase subunit 1 (ribophorin I): RPN1 (102070354); dolichyl-diphosphooligosaccharide---protein glycosyltransferase subunit 2 (ribophorin II): RPN2 (102063958); dolichyl-diphosphooligosaccharide---protein glycosyltransferase subunit DAD1/OST2: DAD1 (102071909); dolichyl-diphosphooligosaccharide---protein glycosyltransferase subunit DDOST/WBP1: DDOST (102067219); dolichyl-diphosphooligosaccharide---protein glycosyltransferase subunit MAGT1/TUSC3: MAGT1 (102069694), TUSC3 (102068500); oligosaccharyltransferase complex subunit OSTC: OSTC (102060556); transmembrane protein 258: TMEM258 (102066931).
  (GlcNAc)2 (Man)9 (Asn)1 => (GlcNAc)2 (Man)8 (Asn)1. H2O + G00011 <=> D-Mannose + G10694 (R06722, EC 3.2.1.209). Catalysed by endoplasmic reticulum Man9GlcNAc2 1,2-alpha-mannosidase: MAN1B1 (102067672).
  (GlcNAc)2 (Man)8 (Asn)1 => (GlcNAc)2 (Man)5 (Asn)1. G10694 + 3 H2O <=> G00012 + 3 D-Mannose (R12479, EC 3.2.1.113). Catalysed by mannosyl-oligosaccharide alpha-1,2-mannosidase: MAN1A1 (102064944), MAN1A2 (102062353), MAN1C1 (102065797).
  (GlcNAc)3 (Man)5 (Asn)1 => (GlcNAc)3 (Man)3 (Asn)1. G00013 + 2 H2O <=> G00014 + 2 alpha-D-Mannose (R05984, EC 3.2.1.114). Catalysed by alpha-mannosidase II: MAN2A2 (102071919), MAN2A1 (102061220).
  (GlcNAc)3 (Man)3 (Asn)1 => (GlcNAc)4 (Man)3 (Asn)1. UDP-N-acetyl-D-glucosamine + G00014 <=> UDP + G00015 (R05985, EC 2.4.1.143). Catalysed by alpha-1,6-mannosyl-glycoprotein beta-1,2-N-acetylglucosaminyltransferase: MGAT2 (102064443).
  (GlcNAc)4 (Man)3 (Asn)1 => Core fucose. GDP-L-fucose + G00015 <=> GDP + Core fucose (R05988, EC 2.4.1.68). Catalysed by glycoprotein 6-alpha-L-fucosyltransferase: FUT8 (102074755).
  Core fucose => (Gal)2 (GlcNAc)4 (LFuc)1 (Man)3 (Asn)1. 2 UDP-D-galactose + Core fucose <=> 2 UDP + G00017 (R05989, EC 2.4.1.38). Catalysed by beta-1,4-galactosyltransferase 1: B4GALT1 (102064480); beta-1,4-galactosyltransferase 2: B4GALT2 (102061597); beta-1,4-galactosyltransferase 3: B4GALT3 (102070771).
  (GlcNAc)3 (Man)3 (Asn)1 => (GlcNAc)3 (LFuc)1 (Man)3 (Asn)1. GDP-L-fucose + G00014 <=> GDP + G10770 (R09319, EC 2.4.1.68). Catalysed by glycoprotein 6-alpha-L-fucosyltransferase: FUT8.
  (Gal)1 (GlcNAc)3 (LFuc)1 (Man)3 (Asn)1 => (Gal)1 (GlcNAc)2 (LFuc)1 (Man)3 (Asn)1. G13057 + H2O <=> N-Acetyl-D-glucosamine + G13058 (R09323, EC 3.2.1.52). Catalysed by hexosaminidase: HEXD (102073606), 102071326.
  UDP-N-acetyl-D-glucosamine + N-Acetyl-D-glucosaminyldiphosphodolichol <=> UDP + N,N'-Chitobiosyldiphosphodolichol (R05970, EC 2.4.1.141). Catalysed by beta-1,4-N-acetylglucosaminyltransferase: 102069513; beta-1,4-N-acetylglucosaminyltransferase: ALG14 (102066418).
  GDP-D-mannose + N,N'-Chitobiosyldiphosphodolichol <=> GDP + G00003 (R05972, EC 2.4.1.142). Catalysed by beta-1,4-mannosyltransferase: ALG1 (102072026).
  GDP-D-mannose + G00003 <=> GDP + G00004 (R05973, EC 2.4.1.132). Catalysed by alpha-1,3/alpha-1,6-mannosyltransferase: ALG2 (102062934).
  UDP-N-acetyl-D-glucosamine + G00015 <=> UDP + G00020 (R05987, EC 2.4.1.145). Catalysed by alpha-1,3-mannosylglycoprotein beta-1,4-N-acetylglucosaminyltransferase A/B: MGAT4A (102075349), MGAT4D (102064427), MGAT4B (102071881).
  G00005 + GDP-D-mannose <=> G10526 + GDP (R06127, EC 2.4.1.131). Catalysed by alpha-1,2-mannosyltransferase: ALG11 (102071217).
  G10526 + GDP-D-mannose <=> G00006 + GDP (R06128, EC 2.4.1.131). Catalysed by alpha-1,2-mannosyltransferase: ALG11.
  GDP-D-mannose + G00004 <=> GDP + G00005 (R06238, EC 2.4.1.257). Catalysed by alpha-1,3/alpha-1,6-mannosyltransferase: ALG2.
  Dolichyl phosphate D-mannose + G00006 <=> Dolichyl phosphate + G10595 (R06258, EC 2.4.1.258). Catalysed by alpha-1,3-mannosyltransferase: ALG3 (102064685).
  Dolichyl phosphate D-mannose + G10596 <=> Dolichyl phosphate + G10597 (R06260, EC 2.4.1.260). Catalysed by alpha-1,6-mannosyltransferase: ALG12 (102060913).
  Dolichyl phosphate D-mannose + G10597 <=> Dolichyl phosphate + G00007 (R06261, EC 2.4.1.261). Catalysed by alpha-1,2-mannosyltransferase: ALG9 (102067048).

Interactions and regulation (reference wiring, genes placed by orthology)
  MAN1B1 is linked to MAN1A1/MAN1A2/MAN1C1 (relation type not given).
  MAN2A2/MAN2A1 is linked to MGAT2 (relation type not given).

Other genes on the map
  HEXB (102069171): beta-hexosaminidase subunit beta isoform X1 [K12373; EC 3.2.1.52]
  HEXA (102060879): beta-hexosaminidase subunit alpha [K12373; EC 3.2.1.52]
  MGAT4C (102060851): LOW QUALITY PROTEIN: alpha-1,3-mannosyl-glycoprotein 4-beta-N-acetylglucosaminyltransferase C [K13748; EC 2.4.1.201, 2.4.1.145]
  102065237: alpha-1,6-mannosyl-glycoprotein 4-beta-N-acetylglucosaminyltransferase [K13748; EC 2.4.1.201, 2.4.1.145]
  ST3GAL3 (102060855): CMP-N-acetylneuraminate-beta-1,4-galactoside alpha-2,3-sialyltransferase isoform X1 [K00781; EC 2.4.3.6]
  B4GALNT3 (102069046): beta-1,4-N-acetylgalactosaminyltransferase 3 [K09656; EC 2.4.1.244]
  B4GALNT4 (102067994): N-acetyl-beta-glucosaminyl-glycoprotein 4-beta-N-acetylgalactosaminyltransferase 1 [K09657; EC 2.4.1.244]
  CHST8 (102065906): carbohydrate sulfotransferase 8 isoform X1 [K09672; EC 2.8.2.-]
  CHST9 (102061929): carbohydrate sulfotransferase 9 isoform X1 [K09673; EC 2.8.2.-]

Modules complete in this genome
  N-glycosylation by oligosaccharyltransferase (M00072)
